Organism: Hordeum vulgare
Source: MapMan bin assignment (PLAZA 5.0)

Circadian clock system (21):
Horvu_MOREX_4H01G236400, Horvu_MOREX_3H01G595000, Horvu_MOREX_6H01G079300, Horvu_MOREX_5H01G488800, Horvu_MOREX_4H01G315300, Horvu_MOREX_7H01G399800, Horvu_MOREX_1H01G617500, Horvu_MOREX_3H01G458300, Horvu_MOREX_2H01G084800, Horvu_MOREX_6H01G394600, Horvu_MOREX_5H01G482600, Horvu_MOREX_4H01G141500, Horvu_MOREX_4H01G194400, Horvu_MOREX_7H01G014100, Horvu_MOREX_2H01G258400, Horvu_MOREX_3H01G705700, Horvu_MOREX_7H01G640400, Horvu_MOREX_3H01G267400, Horvu_MOREX_6H01G340100, Horvu_MOREX_2H01G124200, Horvu_MOREX_5H01G342900

TOR (Target Of Rapamycin) signalling (11):
Horvu_MOREX_4H01G024900, Horvu_MOREX_4H01G271100, Horvu_MOREX_7H01G648300, Horvu_MOREX_2H01G621300, Horvu_MOREX_1H01G375600, Horvu_MOREX_2H01G503500, Horvu_MOREX_2H01G115200, Horvu_MOREX_5H01G257300, Horvu_MOREX_4H01G379200, Horvu_MOREX_7H01G426900, Horvu_MOREX_6H01G414700

UPR (Unfolded Protein Response) signalling (16):
Horvu_MOREX_1H01G401600, Horvu_MOREX_5H01G141300, Horvu_MOREX_7H01G136200, Horvu_MOREX_6H01G559700, Horvu_MOREX_7H01G554000, Horvu_MOREX_5H01G428100, Horvu_MOREX_3H01G346100, Horvu_MOREX_4H01G188200, Horvu_MOREX_3H01G347100, Horvu_MOREX_7H01G463600, Horvu_MOREX_3H01G184900, Horvu_MOREX_7H01G007100, Horvu_MOREX_1H01G302400, Horvu_MOREX_2H01G168000, Horvu_MOREX_4H01G507100, Horvu_MOREX_3H01G184800

RAM of Ace2 and Morphogenesis) signalling (15):
Horvu_MOREX_5H01G570600 Horvu_MOREX_4H01G437000 Horvu_MOREX_1H01G220600 Horvu_MOREX_2H01G242100 Horvu_MOREX_3H01G127500 Horvu_MOREX_1H01G257100 Horvu_MOREX_1H01G498300 Horvu_MOREX_2H01G164000 Horvu_MOREX_6H01G244100 Horvu_MOREX_3H01G546200 Horvu_MOREX_1H01G189500 Horvu_MOREX_6H01G054600 Horvu_MOREX_6H01G606300 Horvu_MOREX_6H01G054500 Horvu_MOREX_5H01G067200

PpGpp (hyperphosphorylated guanylate) signalling (4):
Horvu_MOREX_4H01G258300, Horvu_MOREX_2H01G212400, Horvu_MOREX_1H01G155100, Horvu_MOREX_5H01G353100

Programmed Cell Death (PCD) system (42):
Horvu_MOREX_1H01G027100 Horvu_MOREX_1H01G349300 Horvu_MOREX_1H01G366700 Horvu_MOREX_1H01G429000 Horvu_MOREX_1H01G429100 Horvu_MOREX_1H01G455500 Horvu_MOREX_1H01G469500 Horvu_MOREX_1H01G506700 Horvu_MOREX_2H01G083400 Horvu_MOREX_2H01G362600 Horvu_MOREX_2H01G560600 Horvu_MOREX_2H01G561800 Horvu_MOREX_2H01G561900 Horvu_MOREX_2H01G569500 Horvu_MOREX_3H01G132500 Horvu_MOREX_3H01G289900 Horvu_MOREX_3H01G312000 Horvu_MOREX_3H01G316600 Horvu_MOREX_3H01G429300 Horvu_MOREX_3H01G475200 Horvu_MOREX_3H01G583700 Horvu_MOREX_3H01G596700 Horvu_MOREX_3H01G710200 Horvu_MOREX_4H01G076200 Horvu_MOREX_4H01G152200
Horvu_MOREX_4H01G548300 Horvu_MOREX_5H01G006900 Horvu_MOREX_5H01G065200 Horvu_MOREX_5H01G149100 Horvu_MOREX_5H01G242300 Horvu_MOREX_5H01G244100 Horvu_MOREX_5H01G380200 Horvu_MOREX_5H01G549500 Horvu_MOREX_5H01G605300 Horvu_MOREX_6H01G064300 Horvu_MOREX_6H01G094100 Horvu_MOREX_6H01G266400 Horvu_MOREX_6H01G361500 Horvu_MOREX_6H01G368700 Horvu_MOREX_6H01G430300 Horvu_MOREX_6H01G499300 Horvu_MOREX_7H01G421100

SnRK1-kinase regulatory system (50):
Horvu_MOREX_3H01G138700, Horvu_MOREX_2H01G646900, Horvu_MOREX_1H01G007000, Horvu_MOREX_6H01G454900, Horvu_MOREX_4H01G310800, Horvu_MOREX_4H01G281400, Horvu_MOREX_2H01G645700, Horvu_MOREX_3H01G413600, Horvu_MOREX_2H01G646700, Horvu_MOREX_2H01G412300, Horvu_MOREX_6H01G465600, Horvu_MOREX_3H01G405200, Horvu_MOREX_3H01G590100, Horvu_MOREX_2H01G646600, Horvu_MOREX_6H01G206100, Horvu_MOREX_7H01G539100, Horvu_MOREX_7H01G208900, Horvu_MOREX_3H01G657000, Horvu_MOREX_7H01G058300, Horvu_MOREX_1H01G176100, Horvu_MOREX_1H01G527300, Horvu_MOREX_3H01G656500, Horvu_MOREX_4H01G451000, Horvu_MOREX_1H01G617400, Horvu_MOREX_3H01G656900,
Horvu_MOREX_6H01G400300, Horvu_MOREX_2H01G646400, Horvu_MOREX_4H01G046000, Horvu_MOREX_2H01G427300, Horvu_MOREX_2H01G645800, Horvu_MOREX_2H01G645900, Horvu_MOREX_5H01G363200, Horvu_MOREX_6H01G313100, Horvu_MOREX_6H01G399700, Horvu_MOREX_1H01G436100, Horvu_MOREX_6H01G400000, Horvu_MOREX_2H01G106500, Horvu_MOREX_5H01G707100, Horvu_MOREX_2H01G646200, Horvu_MOREX_5H01G743400, Horvu_MOREX_5H01G328600, Horvu_MOREX_7H01G047900, Horvu_MOREX_4H01G018200, Horvu_MOREX_3H01G333600, Horvu_MOREX_2H01G646800, Horvu_MOREX_2H01G646000, Horvu_MOREX_2H01G218400, Horvu_MOREX_3H01G307100, Horvu_MOREX_2H01G646500, Horvu_MOREX_2H01G647000

Rop-GTPase regulatory system (58):
Horvu_MOREX_1H01G081500, Horvu_MOREX_1H01G208100, Horvu_MOREX_1H01G339600, Horvu_MOREX_1H01G467300, Horvu_MOREX_1H01G494400, Horvu_MOREX_1H01G495100, Horvu_MOREX_1H01G557900, Horvu_MOREX_1H01G620100, Horvu_MOREX_2H01G064600, Horvu_MOREX_2H01G152100, Horvu_MOREX_2H01G234300, Horvu_MOREX_2H01G344700, Horvu_MOREX_2H01G366600, Horvu_MOREX_2H01G575700, Horvu_MOREX_2H01G588500, Horvu_MOREX_2H01G660700, Horvu_MOREX_2H01G695300, Horvu_MOREX_2H01G711900, Horvu_MOREX_3H01G201300, Horvu_MOREX_3H01G365900, Horvu_MOREX_3H01G437600, Horvu_MOREX_3H01G439700, Horvu_MOREX_3H01G445300, Horvu_MOREX_3H01G526600, Horvu_MOREX_3H01G539300,
Horvu_MOREX_3H01G578400, Horvu_MOREX_3H01G582500, Horvu_MOREX_3H01G583900, Horvu_MOREX_3H01G693200, Horvu_MOREX_4H01G018700, Horvu_MOREX_4H01G084800, Horvu_MOREX_4H01G146600, Horvu_MOREX_4H01G199500, Horvu_MOREX_4H01G245100, Horvu_MOREX_4H01G274700, Horvu_MOREX_4H01G334000, Horvu_MOREX_4H01G345700, Horvu_MOREX_4H01G430800, Horvu_MOREX_5H01G117400, Horvu_MOREX_5H01G163300, Horvu_MOREX_5H01G230000, Horvu_MOREX_5H01G505200, Horvu_MOREX_5H01G722500, Horvu_MOREX_6H01G035700, Horvu_MOREX_6H01G080200, Horvu_MOREX_6H01G177800, Horvu_MOREX_6H01G304000, Horvu_MOREX_6H01G393100, Horvu_MOREX_6H01G414900, Horvu_MOREX_6H01G434200,
Horvu_MOREX_6H01G474100, Horvu_MOREX_6H01G564200, Horvu_MOREX_6H01G597700, Horvu_MOREX_6H01G612800, Horvu_MOREX_7H01G220300, Horvu_MOREX_7H01G596100, Horvu_MOREX_7H01G652600, Horvu_MOREX_7H01G674200

Phosphatidylinositol and inositol phosphate system (64):
Horvu_MOREX_1H01G012200, Horvu_MOREX_1H01G497400, Horvu_MOREX_6H01G517900, Horvu_MOREX_7H01G208100, Horvu_MOREX_7H01G394800, Horvu_MOREX_7H01G254100, Horvu_MOREX_4H01G341000, Horvu_MOREX_7H01G355400, Horvu_MOREX_4H01G412400, Horvu_MOREX_1H01G094200, Horvu_MOREX_5H01G003300, Horvu_MOREX_6H01G213500, Horvu_MOREX_2H01G087000, Horvu_MOREX_3H01G502200, Horvu_MOREX_4H01G254700, Horvu_MOREX_5H01G196200, Horvu_MOREX_2H01G800500, Horvu_MOREX_5H01G347200, Horvu_MOREX_5H01G078200, Horvu_MOREX_7H01G589600, Horvu_MOREX_4H01G110400, Horvu_MOREX_1H01G569900, Horvu_MOREX_4H01G370000, Horvu_MOREX_4H01G449700, Horvu_MOREX_4H01G037700,
Horvu_MOREX_2H01G735800, Horvu_MOREX_5H01G468600, Horvu_MOREX_Un01G018800, Horvu_MOREX_3H01G606100, Horvu_MOREX_5H01G265100, Horvu_MOREX_4H01G310500, Horvu_MOREX_6H01G596000, Horvu_MOREX_2H01G686300, Horvu_MOREX_5H01G015900, Horvu_MOREX_4H01G233600, Horvu_MOREX_3H01G133100, Horvu_MOREX_4H01G377100, Horvu_MOREX_4H01G261700, Horvu_MOREX_4H01G059400, Horvu_MOREX_2H01G656700, Horvu_MOREX_4H01G309600, Horvu_MOREX_7H01G475100, Horvu_MOREX_2H01G665400, Horvu_MOREX_1H01G320300, Horvu_MOREX_3H01G461200, Horvu_MOREX_5H01G184600, Horvu_MOREX_7H01G445100, Horvu_MOREX_2H01G245200, Horvu_MOREX_4H01G041200, Horvu_MOREX_7H01G104400,
Horvu_MOREX_5H01G410500, Horvu_MOREX_6H01G025100, Horvu_MOREX_1H01G094400, Horvu_MOREX_4H01G045900, Horvu_MOREX_2H01G151300, Horvu_MOREX_4H01G212700, Horvu_MOREX_7H01G179900, Horvu_MOREX_7H01G241900, Horvu_MOREX_3H01G248600, Horvu_MOREX_7H01G441500, Horvu_MOREX_4H01G028900, Horvu_MOREX_5H01G232500, Horvu_MOREX_4H01G171500, Horvu_MOREX_7H01G180700

Pyrophosphate homeostasis (12):
Horvu_MOREX_6H01G416500, Horvu_MOREX_3H01G716600, Horvu_MOREX_1H01G042000, Horvu_MOREX_2H01G780500, Horvu_MOREX_7H01G155700, Horvu_MOREX_7H01G694100, Horvu_MOREX_6H01G501900, Horvu_MOREX_1H01G387800, Horvu_MOREX_1H01G151500, Horvu_MOREX_1H01G482100, Horvu_MOREX_3H01G717000, Horvu_MOREX_1H01G486100

Calcium-dependent signalling (136):
Horvu_MOREX_5H01G241600, Horvu_MOREX_5H01G346300, Horvu_MOREX_5H01G216600, Horvu_MOREX_5H01G656100, Horvu_MOREX_3H01G497500, Horvu_MOREX_2H01G604300, Horvu_MOREX_7H01G533700, Horvu_MOREX_2H01G204700, Horvu_MOREX_5H01G643200, Horvu_MOREX_1H01G492200, Horvu_MOREX_2H01G106900, Horvu_MOREX_7H01G147300, Horvu_MOREX_6H01G218700, Horvu_MOREX_6H01G174000, Horvu_MOREX_4H01G172100, Horvu_MOREX_3H01G257600, Horvu_MOREX_5H01G375700, Horvu_MOREX_5H01G552300, Horvu_MOREX_3H01G311100, Horvu_MOREX_5H01G395100, Horvu_MOREX_4H01G173900, Horvu_MOREX_2H01G119500, Horvu_MOREX_3H01G165200, Horvu_MOREX_1H01G436200, Horvu_MOREX_3H01G328700,
Horvu_MOREX_4H01G281100, Horvu_MOREX_4H01G175500, Horvu_MOREX_1H01G363400, Horvu_MOREX_7H01G412200, Horvu_MOREX_3H01G450300, Horvu_MOREX_5H01G507200, Horvu_MOREX_5H01G082500, Horvu_MOREX_2H01G644400, Horvu_MOREX_5H01G422500, Horvu_MOREX_5H01G082700, Horvu_MOREX_1H01G494900, Horvu_MOREX_7H01G146900, Horvu_MOREX_4H01G130700, Horvu_MOREX_4H01G281200, Horvu_MOREX_2H01G114600, Horvu_MOREX_4H01G492300, Horvu_MOREX_7H01G675600, Horvu_MOREX_5H01G235900, Horvu_MOREX_2H01G362500, Horvu_MOREX_4H01G028600, Horvu_MOREX_3H01G481500, Horvu_MOREX_3H01G051100, Horvu_MOREX_6H01G399000, Horvu_MOREX_3H01G439000, Horvu_MOREX_6H01G307700,
Horvu_MOREX_3H01G284200, Horvu_MOREX_7H01G045000, Horvu_MOREX_2H01G311500, Horvu_MOREX_4H01G350700, Horvu_MOREX_1H01G113700, Horvu_MOREX_1H01G408200, Horvu_MOREX_4H01G151300, Horvu_MOREX_1H01G523000, Horvu_MOREX_3H01G482500, Horvu_MOREX_1H01G523300, Horvu_MOREX_3H01G665600, Horvu_MOREX_6H01G096700, Horvu_MOREX_5H01G083300, Horvu_MOREX_7H01G693200, Horvu_MOREX_7H01G429900, Horvu_MOREX_1H01G435200, Horvu_MOREX_1H01G516300, Horvu_MOREX_1H01G590000, Horvu_MOREX_6H01G174200, Horvu_MOREX_5H01G608900, Horvu_MOREX_5H01G422300, Horvu_MOREX_6H01G610200, Horvu_MOREX_3H01G439100, Horvu_MOREX_4H01G174000, Horvu_MOREX_6H01G477100,
Horvu_MOREX_6H01G200300, Horvu_MOREX_1H01G448300, Horvu_MOREX_3H01G650400, Horvu_MOREX_2H01G106600, Horvu_MOREX_5H01G586000, Horvu_MOREX_2H01G261000, Horvu_MOREX_5H01G113300, Horvu_MOREX_1H01G611000, Horvu_MOREX_4H01G142000, Horvu_MOREX_5H01G382800, Horvu_MOREX_1H01G349900, Horvu_MOREX_5H01G336800, Horvu_MOREX_5H01G564100, Horvu_MOREX_2H01G093200, Horvu_MOREX_5H01G255800, Horvu_MOREX_5H01G608400, Horvu_MOREX_3H01G666000, Horvu_MOREX_3H01G188200, Horvu_MOREX_5H01G178300, Horvu_MOREX_3H01G246900, Horvu_MOREX_1H01G600300, Horvu_MOREX_2H01G119300, Horvu_MOREX_3H01G398700, Horvu_MOREX_1H01G202000, Horvu_MOREX_5H01G375900,
Horvu_MOREX_4H01G552500, Horvu_MOREX_5H01G188200, Horvu_MOREX_4H01G273100, Horvu_MOREX_6H01G461700, Horvu_MOREX_7H01G338700, Horvu_MOREX_7H01G522800, Horvu_MOREX_3H01G447700, Horvu_MOREX_1H01G523100, Horvu_MOREX_3H01G650900, Horvu_MOREX_5H01G096400, Horvu_MOREX_4H01G490500, Horvu_MOREX_7H01G528000, Horvu_MOREX_5H01G182800, Horvu_MOREX_2H01G513300, Horvu_MOREX_5H01G558300, Horvu_MOREX_1H01G127200, Horvu_MOREX_3H01G540400, Horvu_MOREX_3H01G665900, Horvu_MOREX_3H01G057500, Horvu_MOREX_2H01G354900, Horvu_MOREX_1H01G319800, Horvu_MOREX_7H01G361800, Horvu_MOREX_4H01G073800, Horvu_MOREX_6H01G454800, Horvu_MOREX_1H01G611100,
Horvu_MOREX_1H01G155000, Horvu_MOREX_1H01G455200, Horvu_MOREX_7H01G693100, Horvu_MOREX_7H01G219100, Horvu_MOREX_1H01G114100, Horvu_MOREX_5H01G242500, Horvu_MOREX_1H01G438400, Horvu_MOREX_5H01G235000, Horvu_MOREX_2H01G180900, Horvu_MOREX_2H01G587100, Horvu_MOREX_3H01G666100

PEB protein-dependent signalling (21):
Horvu_MOREX_1H01G491000, Horvu_MOREX_2H01G153300, Horvu_MOREX_2H01G436500, Horvu_MOREX_2H01G510100, Horvu_MOREX_2H01G671000, Horvu_MOREX_2H01G731100, Horvu_MOREX_2H01G731300, Horvu_MOREX_3H01G009600, Horvu_MOREX_3H01G015700, Horvu_MOREX_3H01G177600, Horvu_MOREX_4H01G078200, Horvu_MOREX_4H01G460800, Horvu_MOREX_4H01G537700, Horvu_MOREX_4H01G551200, Horvu_MOREX_5H01G228700, Horvu_MOREX_5H01G263700, Horvu_MOREX_5H01G458800, Horvu_MOREX_6H01G219500, Horvu_MOREX_6H01G323100, Horvu_MOREX_7H01G126600, Horvu_MOREX_7H01G277900

G-protein-dependent signalling (10):
Horvu_MOREX_4H01G019800, Horvu_MOREX_5H01G103800, Horvu_MOREX_5H01G354200, Horvu_MOREX_5H01G552000, Horvu_MOREX_6H01G014700, Horvu_MOREX_6H01G127300, Horvu_MOREX_7H01G014200, Horvu_MOREX_7H01G030700, Horvu_MOREX_7H01G044400, Horvu_MOREX_7H01G185400

MapMan bin: Multi-process regulation
Identifier: 27
Child terms with annotated genes: Multi-process regulation > circadian clock system (21); Multi-process regulation > TOR (Target Of Rapamycin) signalling (11); Multi-process regulation > UPR (Unfolded Protein Response) signalling (16); Multi-process regulation > RAM (Regulation of Ace2 and Morphogenesis) signalling (15); Multi-process regulation > ppGpp (hyperphosphorylated guanylate) signalling (4); Multi-process regulation > Programmed Cell Death (PCD) system (42); Multi-process regulation > SnRK1-kinase regulatory system (50); Multi-process regulation > Rop-GTPase regulatory system (58); Multi-process regulation > phosphatidylinositol and inositol phosphate system (64); Multi-process regulation > pyrophosphate homeostasis (12); Multi-process regulation > calcium-dependent signalling (136); Multi-process regulation > PEB protein-dependent signalling (21); Multi-process regulation > G-protein-dependent signalling (10)
